Organism: Breznakibacter xylanolyticus. Proteins placed by automatic annotation (unreviewed entries).

Member: dTDP-4-dehydrorhamnose 3,5-epimerase (EC 5.1.3.13). Genes: LX69_00821 (A0A2W7NRB4)
  dTDP-4-dehydro-6-deoxy-alpha-D-glucose = dTDP-4-dehydro-beta-L-rhamnose [RHEA:16969]
Member: dTDP-4-dehydrorhamnose reductase (EC 1.1.1.133). Genes: LX69_00819 (A0A2W7P6Y9)
  dTDP-beta-L-rhamnose + NADP(+) = dTDP-4-dehydro-beta-L-rhamnose + NADPH + H(+) [RHEA:21796]

Pathway: dTDP-L-rhamnose biosynthesis (carbohydrate biosynthesis) in Breznakibacter xylanolyticus.
